Lipid metabolism > lipid degradation > phospholipase activities > phospholipase C activities
Carpinus fangiana, MapMan bin assignment (PLAZA 5.0)

Identifier: 5.7.2.3
Parent bin: Lipid metabolism > lipid degradation > phospholipase activities
Child terms with annotated genes: Lipid metabolism > lipid degradation > phospholipase activities > phospholipase C activities > phospholipase C (nPLC) (5)

Lipid metabolism > lipid degradation > phospholipase activities > phospholipase C activities > phospholipase C (nPLC) (5):
Cfa003676, Cfa009855, Cfa009856, Cfa011688, Cfa018783
